Organism: Victivallis vadensis. Proteins placed by automatic annotation (unreviewed entries).

Sub-pathway: 3-deoxy-D-manno-octulosonate from D-ribulose 5-phosphate
Step 2 of 3: 3-deoxy-8-phosphooctulonate synthase (EC 2.5.1.55). Genes: kdsA (C8D82_102165, A0A2U1BAA4)
  D-arabinose 5-phosphate + phosphoenolpyruvate + H2O = 3-deoxy-alpha-D-manno-2-octulosonate-8-phosphate + phosphate [RHEA:14053]

Pathway: 3-deoxy-D-manno-octulosonate biosynthesis (carbohydrate biosynthesis) in Victivallis vadensis.
